A KEGG organism pathway
Organism: Bacteriovorax stolpii (Prokaryotes > Bacteria > Bdellovibrionota > Bacteriovorax)
The steps and any description are KEGG's general ones. This genome's genes are matched to them by orthology.

## Reaction sequence 1 (genes listed for only part of it)
1. D-Glucose 1-phosphate => dTDP-glucose. dTTP + D-Glucose 1-phosphate <=> Diphosphate + dTDP-glucose (R02328, EC 2.7.7.24). Catalysed by glucose-1-phosphate thymidylyltransferase: rfbA (C0V70_01580).
2. dTDP-glucose => dTDP-4-oxo-6-deoxy-D-glucose. dTDP-glucose <=> dTDP-4-oxo-6-deoxy-D-glucose + H2O (R06513, EC 4.2.1.46). Catalysed by dTDP-glucose 4,6-dehydratase: rfbB (C0V70_01575), C0V70_11555.
3. dTDP-4-oxo-6-deoxy-D-glucose => dTDP-4-dehydro-beta-L-rhamnose. Reaction R06514. No gene is listed for this step.
4. dTDP-4-dehydro-beta-L-rhamnose => dTDP-L-rhamnose. Reaction R02777. No gene is listed for this step.

This pathway is Polyketide sugar unit biosynthesis - Bacteriovorax stolpii.
KEGG pathway bsto00523
Class: Metabolism > Metabolism of terpenoids and polyketides
